AGORA2 Bacteroides helcogenes P 36 108: Glycolysis/gluconeogenesis
Organism: Bacteroides helcogenes P 36 108
24 reactions and 26 genes.

1. 6-phospho-beta-glucosidase (6PHBG), EC 3.2.1.86
   H2O + Salicin 6-phosphate → 2-(Hydroxymethyl)phenol + D-Glucose 6-phosphate  (cytosol)

2. alpha-D-Glucose 6-phosphate ketol-isomerase (G6PI), EC 5.3.1.9
   D-Glucose 6-phosphate ⇌ beta-D-glucose 6-phosphate  (cytosol)
   Genes: BACHE_RS16495

3. beta-D-Glucose 6-phosphate ketol-isomerase (G6PI3), EC 5.3.1.9
   beta-D-glucose 6-phosphate ⇌ D-Fructose 6-phosphate  (cytosol)
   Genes: BACHE_RS16495

4. Phosphofructokinase (PFK), EC 2.7.1.11
   ATP + D-Fructose 6-phosphate → ADP + D-Fructose 1,6-bisphosphate + H+  (cytosol)
   Genes: BACHE_RS16355 or BACHE_RS02830

5. Fructose-Bisphosphate Aldolase (FBA), EC 4.1.2.13
   D-Fructose 1,6-bisphosphate ⇌ Dihydroxyacetone phosphate + Glyceraldehyde 3-phosphate  (cytosol)
   Genes: BACHE_RS08395

6. Triose-Phosphate Isomerase (TPI), EC 5.3.1.1
   Dihydroxyacetone phosphate ⇌ Glyceraldehyde 3-phosphate  (cytosol)
   Genes: BACHE_RS00405

7. Glyceraldehyde-3-Phosphate Dehydrogenase (GAPD), EC 1.2.1.12, 1.2.1.59
   Glyceraldehyde 3-phosphate + NAD+ + phosphate ⇌ 3-Phospho-D-glyceroyl phosphate + H+ + NADH  (cytosol)
   Genes: BACHE_RS07275

8. Phosphoglycerate Kinase (PGK), EC 2.7.2.3
   3-Phospho-D-glycerate + ATP ⇌ 3-Phospho-D-glyceroyl phosphate + ADP  (cytosol)
   Genes: BACHE_RS15055

9. Fructose-Bisphosphatase (FBP), EC 3.1.3.11
   D-Fructose 1,6-bisphosphate + H2O → D-Fructose 6-phosphate + phosphate  (cytosol)
   Genes: BACHE_RS13475

10. Glucose-6-Phosphate Isomerase (PGI), EC 5.3.1.9
   D-Glucose 6-phosphate ⇌ D-Fructose 6-phosphate  (cytosol)
   Genes: BACHE_RS16495

11. phosphoglucomutase (PGMT2), EC 5.4.2.2
   beta D-Glucose 1-phosphate ⇌ beta-D-glucose 6-phosphate  (cytosol)
   Genes: BACHE_RS16500

12. Phosphoglucomutase (PGMT), EC 5.4.2.2, 5.4.2.5, 5.4.2.8
   D-Glucose 1-phosphate ⇌ D-Glucose 6-phosphate  (cytosol)
   Genes: BACHE_RS09915

13. Acetyl Coenzyme A Synthetase (ACS), EC 6.2.1.1
   Acetate + ATP + CoA → Acetyl-CoA + AMP + Diphosphate  (cytosol)

14. alcohol dehydrogenase (ethanol) (ALCD2x), EC 1.1.1.1, 1.1.1.71
   Ethanol + NAD+ ⇌ Acetaldehyde + H+ + NADH  (cytosol)
   Genes: BACHE_RS14865

15. Enolase (ENO), EC 4.2.1.11
   D-Glycerate 2-phosphate ⇌ H2O + Phosphoenolpyruvate  (cytosol)
   Genes: BACHE_RS08345 or BACHE_RS09170

16. Pyruvate Kinase (PYK), EC 2.7.1.40
   ADP + H+ + Phosphoenolpyruvate → ATP + Pyruvate  (cytosol)
   Genes: BACHE_RS04410

17. Pyruvate,phosphate dikinase. (PPDK), EC 2.7.9.1
   ATP + phosphate + Pyruvate → AMP + H+ + Phosphoenolpyruvate + Diphosphate  (cytosol)
   Genes: BACHE_RS12640

18. phosphoenolpyruvate synthase (PPS), EC 2.7.9.2
   ATP + H2O + Pyruvate → AMP + 2 H+ + Phosphoenolpyruvate + phosphate  (cytosol)
   Genes: BACHE_RS16080

19. aldose 1-epimerase (glucose), reversible (GALM1r), EC 5.1.3.3
   beta D-glucose ⇌ D-glucose  (cytosol)
   Genes: BACHE_RS14130 or BACHE_RS03295 or BACHE_RS08055

20. Hexokinase (D-Glucose:ATP) (HEX1), EC 2.7.1.1, 2.7.1.2
   ATP + D-glucose → ADP + D-Glucose 6-phosphate + H+  (cytosol)
   Genes: BACHE_RS08095 or BACHE_RS01330

21. ATPD-glucose 6-phosphotransferase (HEXb), EC 2.7.1.1
   ATP + beta D-glucose → ADP + beta-D-glucose 6-phosphate + H+  (cytosol)
   Genes: BACHE_RS08095 or BACHE_RS01330

22. pyruvate dehydrogenase (dihydrolipoamide dehydrogenase) (PDHc), EC 1.8.1.4
   dihydrolipoamide + NAD+ → H+ + lipoamide + NADH  (cytosol)
   Genes: BACHE_RS03720 or (BACHE_RS10935 or BACHE_RS16215)

23. Phosphofructokinase (PFK_2), EC 2.7.1.11
   ATP + D-Tagatose 6-phosphate → ADP + H+ + D-Tagatose 1,6-biphosphate  (cytosol)
   Genes: BACHE_RS16355 or BACHE_RS02830

24. Phosphoglycerate Mutase (PGM), EC 5.4.2.1, 5.4.2.11, 5.4.2.12
   D-Glycerate 2-phosphate ⇌ 3-Phospho-D-glycerate  (cytosol)
   Genes: BACHE_RS10060 or BACHE_RS02525

Genes: BACHE_RS14865, BACHE_RS08345, BACHE_RS09170, BACHE_RS08395, BACHE_RS13475, BACHE_RS16495, BACHE_RS14130, BACHE_RS03295, BACHE_RS08055, BACHE_RS07275, BACHE_RS08095, BACHE_RS01330, BACHE_RS03720, BACHE_RS10935, BACHE_RS16215, BACHE_RS16355, BACHE_RS02830, BACHE_RS15055, BACHE_RS10060, BACHE_RS02525, BACHE_RS09915, BACHE_RS16500, BACHE_RS12640, BACHE_RS16080, BACHE_RS04410, BACHE_RS00405